Organism: Brassica oleracea
Source: MapMan bin assignment (PLAZA 5.0)

Classical (15):
BolC2t06349H BolC2t06405H BolC2t12397H BolC3t13742H BolC3t15744H BolC3t18456H BolC3t19246H BolC4t21649H BolC4t23788H BolC4t27286H BolC4t28784H BolC8t51172H BolC9t56601H BolC9t58646H BolC9t59469H

Subgroup 2 (3):
BolC8t51579H, BolC1t00160H, BolC7t46654H

Fasciclin-type (34):
BolC8t51172H, BolC6t37872H, BolC1t05190H, BolC7t43211H, BolC8t50013H, BolC4t27962H, BolC1t05297H, BolC3t14051H, BolC4t26395H, BolC5t34285H, BolC3t21114H, BolC3t12884H, BolC2t06082H, BolC8t51498H, BolC4t28664H, BolC3t14710H, BolC4t26957H, BolC7t46311H, BolC1t03070H, BolC4t25646H, BolC3t15603H, BolC3t13746H, BolC3t12859H, BolC5t29000H, BolC9t57520H,
BolC2t07690H, BolC4t22267H, BolC9t59786H, BolC9t55544H, BolC3t17780H, BolC3t12694H, BolC3t16857H, BolC3t18847H, BolC5t34194H

Xylogen-type (26):
BolC1t02759H, BolC1t03400H, BolC1t04125H, BolC1t04126H, BolC2t06342H, BolC2t10072H, BolC2t12385H, BolC3t15719H, BolC3t17530H, BolC3t17878H, BolC3t18482H, BolC3t21570H, BolC4t22160H, BolC4t23936H, BolC4t24962H, BolC4t25406H, BolC5t30369H, BolC5t32789H, BolC6t36096H, BolC6t36263H, BolC6t37711H, BolC8t47823H, BolC8t48246H, BolC8t52932H, BolC9t56629H,
BolSC33t60635H

Glycosylation (13):
BolC1t00679H, BolC1t01447H, BolC1t05620H, BolC2t07985H, BolC3t18674H, BolC3t19507H, BolC5t31086H, BolC6t38427H, BolC6t39919H, BolC7t42516H, BolC8t49890H, BolC8t51441H, BolC9t57192H

MapMan bin: Cell wall organisation > cell wall proteins > hydroxyproline-rich glycoprotein activities > arabinogalactan-protein activities
Identifier: 21.4.1.1
Parent bin: Cell wall organisation > cell wall proteins > hydroxyproline-rich glycoprotein activities
Child terms with annotated genes: Cell wall organisation > cell wall proteins > hydroxyproline-rich glycoprotein activities > arabinogalactan-protein activities > classical arabinogalactan protein (15); Cell wall organisation > cell wall proteins > hydroxyproline-rich glycoprotein activities > arabinogalactan-protein activities > lysine-rich arabinogalactan protein (3); Cell wall organisation > cell wall proteins > hydroxyproline-rich glycoprotein activities > arabinogalactan-protein activities > Fasciclin-type arabinogalactan protein (FLA) (34); Cell wall organisation > cell wall proteins > hydroxyproline-rich glycoprotein activities > arabinogalactan-protein activities > Xylogen-type arabinogalactan protein (XYP/XYLP) (26); Cell wall organisation > cell wall proteins > hydroxyproline-rich glycoprotein activities > arabinogalactan-protein activities > arabinogalactan protein glycosylation (13)
